Mycolic acid biosynthesis - Nocardioides panacis
KEGG pathway nps00074
Organism: Nocardioides panacis (Prokaryotes > Bacteria > Actinomycetota > Nocardioides)
Genes are placed on KEGG's reference pathway by orthology. The organism may not use every step.
Class: Metabolism > Lipid metabolism

[Reactions]
  Acetyl-CoA => Malonyl-CoA. ATP + Acetyl-CoA + HCO3- <=> ADP + Orthophosphate + Malonyl-CoA (R00742, EC 6.4.1.2). Catalysed by acetyl-CoA/propionyl-CoA/long-chain acyl-CoA carboxylase, biotin carboxylase, biotin carboxyl carrier protein: KRR39_14820, KRR39_19650; acetyl-CoA/propionyl-CoA carboxylase carboxyl transferase subunit: KRR39_12715.
  Malonyl-CoA + Acyl-carrier protein => Malonyl-[acyl-carrier protein]. Malonyl-CoA + Acyl-carrier protein <=> CoA + Malonyl-[acyl-carrier protein] (R01626, EC 2.3.1.39). Catalysed by [acyl-carrier-protein] S-malonyltransferase: KRR39_12695.
  Long-chain trans-2-enoyl-[acyl-carrier protein] => Long-chain acyl-[acyl-carrier protein]. Long-chain acyl-[acyl-carrier protein] + NAD+ <=> Long-chain trans-2-enoyl-[acyl-carrier protein] + NADH + H+ (R13261, EC 1.3.1.118). Catalysed by meromycolic acid enoyl-[acyl-carrier protein] reductase: fabI (KRR39_07650).
  Very-long-chain trans-2-enoyl-[acyl-carrier protein] => Very-long-chain acyl-[acyl-carrier protein]. Very-long-chain acyl-[acyl-carrier protein] + NAD+ <=> Very-long-chain trans-2-enoyl-[acyl-carrier protein] + NADH + H+ (R13265, EC 1.3.1.118). Catalysed by meromycolic acid enoyl-[acyl-carrier protein] reductase: fabI.
  Ultra-long-chain mono-unsaturated trans-2-enoyl-[acyl-carrier protein] => Ultra-long-chain mono-unsaturated acyl-[acyl-carrier protein]. Ultra-long-chain mono-unsaturated acyl-[acyl-carrier protein] + NAD+ <=> Ultra-long-chain mono-unsaturated trans-2-enoyl-[acyl-carrier protein] + NADH + H+ (R13269, EC 1.3.1.118). Catalysed by meromycolic acid enoyl-[acyl-carrier protein] reductase: fabI.
  Ultra-long-chain di-unsaturated trans-2-enoyl-[acyl-carrier protein] => Ultra-long-chain di-unsaturated acyl-[acyl-carrier protein]. Ultra-long-chain di-unsaturated acyl-[acyl-carrier protein] + NAD+ <=> Ultra-long-chain di-unsaturated trans-2-enoyl-[acyl-carrier protein] + NADH + H+ (R13273, EC 1.3.1.118). Catalysed by meromycolic acid enoyl-[acyl-carrier protein] reductase: fabI.
  Very-long-chain acyl-CoA => Very-long-chain alpha-carboxyacyl-CoA. ATP + Very-long-chain acyl-CoA + HCO3- <=> ADP + Orthophosphate + Very-long-chain alpha-carboxyacyl-CoA (R13256, EC 6.4.1.-). Catalysed by acetyl-CoA/propionyl-CoA/long-chain acyl-CoA carboxylase, biotin carboxylase, biotin carboxyl carrier protein: KRR39_14820, KRR39_19650; propionyl-CoA/long-chain acyl-CoA carboxylase carboxyl transferase subunit: KRR39_14750.
  Apo-[acyl-carrier protein] => Acyl-carrier protein. CoA + Apo-[acyl-carrier protein] <=> Adenosine 3',5'-bisphosphate + Acyl-carrier protein (R01625, EC 2.7.8.7). Catalysed by holo-[acyl-carrier protein] synthase: KRR39_15540.

[Other genes on the map]
  KRR39_12705: acyl carrier protein [K02078]
